Acarbose and validamycin biosynthesis - Pseudodesulfovibrio cashew
KEGG pathway psel00525
Organism: Pseudodesulfovibrio cashew (Prokaryotes > Bacteria > Thermodesulfobacteriota > Pseudodesulfovibrio)
Genes are placed on KEGG's reference pathway by orthology. The organism may not use every step.
Class: Metabolism > Biosynthesis of other secondary metabolites

[Reactions]
  D-Glucose 1-phosphate => dTDP-glucose. dTTP + D-Glucose 1-phosphate <=> Diphosphate + dTDP-glucose (R02328, EC 2.7.7.24). Catalysed by glucose-1-phosphate thymidylyltransferase: rfbA (GM415_12590).
  dTDP-glucose => dTDP-4-oxo-6-deoxy-D-glucose. dTDP-glucose <=> dTDP-4-oxo-6-deoxy-D-glucose + H2O (R06513, EC 4.2.1.46). Catalysed by dTDP-glucose 4,6-dehydratase: rfbB (GM415_12780).
